Organism: Triticum turgidum
Source: MapMan bin assignment (PLAZA 5.0)

Genes assigned to this bin (11):
TRITD1Av1G219700, TRITD1Bv1G208470, TRITD2Bv1G119550, TRITD2Bv1G166330, TRITD2Bv1G244950, TRITD3Av1G056230, TRITD4Av1G256260, TRITD5Av1G206830, TRITD6Bv1G178470, TRITD7Av1G005790, TRITD7Av1G028400

MapMan bin: Protein biosynthesis > organelle machinery > mitochondrial ribosome > large ribosomal subunit proteome > component mtRPL5
Identifier: 17.7.1.1.6
Parent bin: Protein biosynthesis > organelle machinery > mitochondrial ribosome > large ribosomal subunit proteome
